octanoyl-[acyl-carrier protein] biosynthesis (mitochondria, yeast) in Cladosiphon okamuranus
Subsystem of cokagem C.okamuranus carotenoid curated, a genome-scale metabolic model of Cladosiphon okamuranus. It holds 7 reactions and 31 genes.

- acetyl-CoA + ATP + hydrogencarbonate → ADP + phosphate + malonyl-CoA + H+ in the cytosol. acetyl-CoA carboxylase, encoded by (g16224.t1) or (g7387.t1) or (g8360.t1) or (g8685.t1) or (g12762.t1) or (g18782.t1) or (g12763.t1) or (g18781.t1).
- a holo-[acyl-carrier protein] + malonyl-CoA → coenzyme A + a malonyl-[acp] in the cytosol. fatty acid synthase, encoded by (g6474.t1) or (g8072.t1) or (g11727.t1) or (g11727.t2) or (g6627.t1) or (g12369.t1) or (g4110.t1) or (g4145.t1) or (g9383.t1) or (g16194.t1) or (g4673.t1) or (g11832.t1) or (g9793.t1) or (g9620.t1) or (g6672.t1) or (g5720.t1) or (g10418.t1) or (g12855.t1) or (g7739.t1) or (g7801.t1).
- an acetyl-[acp] + H+ + a malonyl-[acp] → a holo-[acyl-carrier protein] + an acetoacetyl-[acp] + CO2 in the cytosol. fatty acid synthase, encoded by (g6474.t1) or (g8072.t1) or (g11727.t1) or (g11727.t2) or (g9793.t1) or (g6627.t1) or (g12369.t1) or (g4110.t1) or (g4145.t1) or (g9384.t1) or (g9383.t1) or (g16194.t1) or (g4673.t1) or (g9620.t1) or (g11832.t1) or (g6672.t1) or (g5720.t1) or (g7801.t1) or (g12855.t1) or (g7739.t1) or (g10418.t1).
- NADPH + an acetoacetyl-[acp] + H+ → a (3R)-3-hydroxybutanoyl-[acp] + NADP+ in the cytosol. acetoacetyl-[acyl-carrier protein] reductase, encoded by (g6474.t1) or (g8072.t1) or (g11727.t1) or (g11727.t2) or (g6627.t1) or (g12369.t1) or (g4110.t1) or (g4145.t1) or (g6533.t1) or (g9383.t1) or (g16194.t1) or (g4673.t1) or (g11832.t1) or (g9793.t1) or (g9620.t1) or (g6672.t1) or (g5720.t1) or (g10418.t1) or (g12855.t1) or (g7739.t1) or (g7801.t1).
- a (3R)-3-hydroxybutanoyl-[acp] → a crotonyl-[acp] + H2O in the cytosol. (3R)-3-hydroxybutanoyl-[acyl-carrier-protein] hydratase, encoded by (g6474.t1) or (g8072.t1) or (g11727.t1) or (g11727.t2) or (g6627.t1) or (g12369.t1) or (g4110.t1) or (g4145.t1) or (g9383.t1) or (g16194.t1) or (g4673.t1) or (g7189.t1) or (g11832.t1) or (g9793.t1) or (g9620.t1) or (g6672.t1) or (g5720.t1) or (g7801.t1) or (g12855.t1) or (g7739.t1) or (g10418.t1).
- a crotonyl-[acp] + H+ + NADPH → NADP+ + a butanoyl-[acp] in the cytosol. crotonyl-[acyl-carrier protein] reductase (NADP), encoded by (g6474.t1) or (g8072.t1) or (g11727.t1) or (g11727.t2) or (g6627.t1) or (g12369.t1) or (g4110.t1) or (g4145.t1) or (g9383.t1) or (g16194.t1) or (g4673.t1) or (g11832.t1) or (g9620.t1) or (g9793.t1) or (g6672.t1) or (g5720.t1) or (g7801.t1) or (g12855.t1) or (g7739.t1) or (g10418.t1).
- H+ + a malonyl-[acp] + a butanoyl-[acp] → a holo-[acyl-carrier protein] + a 3-oxo-hexanoyl-[acp] + CO2 in the cytosol. 3-oxo-hexanoyl-[acyl-carrier protein] synthase, encoded by (g9384.t1) or (g4145.t1) or (g11727.t1) or (g11727.t2) or (g16194.t1) or (g9383.t1) or (g5720.t1).